MLH1: predicted functional interactions
Reactome functional interaction network. Organism: Homo sapiens.

MLH1 has a predicted functional interaction (classifier score) with BRCA1 (0.94), BRIP1 (0.91), CDK9 (0.89), FAN1 (0.91), FANCI (0.91), FEN1 (0.89), HMGB1 (0.94), MRE11 (0.89), PMS1 (0.98), RAD23B (0.89), RAD50 (0.91), RAD51 (0.90), RFC1 (0.93), RFC4 (0.91), RUVBL1 (0.93), RUVBL2 (0.88), SMARCAD1 (0.88), SMC1A (0.91).